TCA cycle IV (2-oxoglutarate decarboxylase) in Candidatus Alloclostridium intestinigallinarum
Subsystem of Alloclostridium_intestinigallinarum_corn_gapFilled_adapted (ParkinsonLab/Chicken_microbiome), a genome-scale metabolic model of Candidatus Alloclostridium intestinigallinarum. It holds 18 reactions and 4 genes.

1. acetyl-CoA:oxaloacetate C-acetyltransferase (thioester-hydrolysing), EC 2.3.3.3, 2.3.3.16, 2.3.3.1, 4.1.3.7
   H2O + Oxaloacetate + Acetyl-CoA → H+ + CoA + Citrate  (cytosol)
   Genes: k141_146_332_1663

2. citrate hydroxymutase, EC 4.2.1.3, 4.2.1.4
   Citrate ⇌ Isocitrate  (cytosol)
   Genes: k141_885_67_2196

3. Isocitrate:NADP+ oxidoreductase (decarboxylating), EC 1.1.1.42
   NADP + Isocitrate → CO2 + NADPH + 2-Oxoglutarate  (cytosol)
   Genes: k141_287_977_3

4. 2-Oxoglutarate carboxy-lyase, EC 4.1.1.71
   H+ + 2-Oxoglutarate → CO2 + 4-Oxobutanoate  (cytosol)
   Genes: k141_1447_3122_1521

5. menaquinone biosynthesis protein-related, EC 4.1.1.71
   H+ + 2-Oxoglutarate + Isochorismate → CO2 + Pyruvate + SHCHC  (cytosol)
   Genes: k141_1447_3122_1521

6. Isocitrate:NADP+ oxidoreductase (decarboxylating), EC 1.1.1.42
   NADP + Isocitrate ⇌ H+ + NADPH + Oxalosuccinate  (cytosol)
   Genes: k141_287_977_3

7. oxalosuccinate carboxy-lyase (2-oxoglutarate-forming), EC 1.1.1.42
   H+ + Oxalosuccinate → CO2 + 2-Oxoglutarate  (cytosol)
   Genes: k141_287_977_3

8. Isocitrate:NADP+ oxidoreductase, EC 1.1.1.42
   NADP + D-threo-Isocitric acid ⇌ H+ + NADPH + Oxalosuccinate  (cytosol)
   Genes: k141_287_977_3

9. Isocitrate:NADP+ oxidoreductase, EC 1.1.1.42
   NADP + D-erythro-Isocitric acid ⇌ H+ + NADPH + Oxalosuccinate  (cytosol)
   Genes: k141_287_977_3

10. isocitrate hydro-lyase (cis-aconitate-forming), EC 4.2.1.3, 4.2.1.4
   Isocitrate ⇌ H2O + cis-Aconitate  (cytosol)
   Genes: k141_885_67_2196

11. citrate hydro-lyase (cis-aconitate-forming), EC 4.2.1.3, 4.2.1.4
   Citrate ⇌ H2O + cis-Aconitate  (cytosol)
   Genes: k141_885_67_2196

12. isocitrate hydro-lyase (cis-aconitate-forming), EC 4.2.1.3, 4.2.1.4
   D-threo-Isocitric acid ⇌ H2O + cis-Aconitate  (cytosol)
   Genes: k141_885_67_2196

13. isocitrate hydro-lyase (cis-aconitate-forming), EC 4.2.1.3, 4.2.1.4
   D-erythro-Isocitric acid ⇌ H2O + cis-Aconitate  (cytosol)
   Genes: k141_885_67_2196

14. citrate hydroxymutase, EC 4.2.1.3, 4.2.1.4
   Citrate ⇌ D-threo-Isocitric acid  (cytosol)
   Genes: k141_885_67_2196

15. Isocitrate:NADP+ oxidoreductase (decarboxylating), EC 1.1.1.42
   NADP + D-threo-Isocitric acid → CO2 + NADPH + 2-Oxoglutarate  (cytosol)
   Genes: k141_287_977_3

16. citrate hydroxymutase, EC 4.2.1.3, 4.2.1.4
   Citrate ⇌ D-erythro-Isocitric acid  (cytosol)
   Genes: k141_885_67_2196

17. Isocitrate:NADP+ oxidoreductase (decarboxylating), EC 1.1.1.42
   NADP + D-erythro-Isocitric acid → CO2 + NADPH + 2-Oxoglutarate  (cytosol)
   Genes: k141_287_977_3

18. alpha-ketoglutarate decarboxylase, EC 4.1.1.71
   CO2 + Succinatesemialdehyde-thiamindiphosphateanion → H+ + TPP + 2-Oxoglutarate  (cytosol)
   Genes: k141_1447_3122_1521